Tetrahydrofolate interconversion in Nakamurella multipartita DSM 44233

Class: One-carbon metabolism. Proteins placed by automatic annotation (unreviewed entries).

Member: glycine hydroxymethyltransferase (EC 2.1.2.1). Genes: glyA (Namu_0657, C8X896)
  (6R)-5,10-methylene-5,6,7,8-tetrahydrofolate + glycine + H2O = (6S)-5,6,7,8-tetrahydrofolate + L-serine [RHEA:15481]
Member: methylenetetrahydrofolate reductase (NADH) (EC 1.5.1.54); methylenetetrahydrofolate reductase [NAD(P)H] (EC 1.5.1.20). Genes: Namu_3198 (C8XCS7)
  (6S)-5-methyl-5,6,7,8-tetrahydrofolate + NAD(+) = (6R)-5,10-methylene-5,6,7,8-tetrahydrofolate + NADH + H(+) [RHEA:19821]
Member: methylenetetrahydrofolate dehydrogenase (NADP(+)) (EC 1.5.1.5); methenyltetrahydrofolate cyclohydrolase (EC 3.5.4.9). Genes: folD (Namu_1278, C8XDL8)
  (6R)-5,10-methylene-5,6,7,8-tetrahydrofolate + NADP(+) = (6R)-5,10-methenyltetrahydrofolate + NADPH [RHEA:22812]
  (6R)-5,10-methenyltetrahydrofolate + H2O = (6R)-10-formyltetrahydrofolate + H(+) [RHEA:23700]
